DNA replication in Gimesia benthica

Class: Genetic information processing. Proteins placed by automatic annotation (unreviewed entries).

Member: ribonucleoside-diphosphate reductase (EC 1.17.4.1). Genes: F1728_10110 (A0A6I6AD20), F1728_10105 (A0A6I6AJK7)
  a 2'-deoxyribonucleoside 5'-diphosphate + [thioredoxin]-disulfide + H2O = a ribonucleoside 5'-diphosphate + [thioredoxin]-dithiol [RHEA:23252]
